A KEGG organism pathway
Organism: Micromonas pusilla (Eukaryotes > Plants > Green algae > Mamiellophyceae)
Projected from a reference pathway through KEGG orthologs, so not all of it need apply to this organism.

Interactions and regulation (reference wiring, genes placed by orthology):
Key: -> activation, -| inhibition, => induced expression, =| repressed expression, --- binding, -+- dissociation, ..> indirect effect, -/- lost interaction, ... state change.
MICPUCDRAFT_17707 [RAPTOR] --- TOR
TOR --- MICPUCDRAFT_70142 [MLST8]
the complex of MICPUCDRAFT_17707 [RAPTOR] + TOR + MICPUCDRAFT_70142 [MLST8] -| the complex of MICPUCDRAFT_17653 [ULK2] + MICPUCDRAFT_52359 [ATG11] + MICPUCDRAFT_56956 [ATG101] (phosphorylation)
the complex of MICPUCDRAFT_17707 [RAPTOR] + TOR + MICPUCDRAFT_70142 [MLST8] -> MICPUCDRAFT_50098 [IGBP1]
MICPUCDRAFT_50098 [IGBP1] -> MICPUCDRAFT_37960 [PPP2C]/MICPUCDRAFT_59555 [PPP2C]
MICPUCDRAFT_37960 [PPP2C]/MICPUCDRAFT_59555 [PPP2C] -| the complex of MICPUCDRAFT_17653 [ULK2] + MICPUCDRAFT_52359 [ATG11] + MICPUCDRAFT_56956 [ATG101] (dephosphorylation)
MICPUCDRAFT_52359 [ATG11] --- MICPUCDRAFT_56956 [ATG101]
MICPUCDRAFT_42284 [PIK3C3] -> 1-Phosphatidyl-D-myo-inositol (phosphorylation)
MICPUCDRAFT_54469 [ATG5] --- MICPUCDRAFT_9616 [ATG12]
MICPUCDRAFT_19797 [ATG16L1] --- the complex of MICPUCDRAFT_9616 [ATG12] + MICPUCDRAFT_54469 [ATG5]
the complex of MICPUCDRAFT_19797 [ATG16L1] + MICPUCDRAFT_9616 [ATG12] + MICPUCDRAFT_54469 [ATG5] -> MICPUCDRAFT_37608 [GABARAP] (indirect effect)
the complex of MICPUCDRAFT_19797 [ATG16L1] + MICPUCDRAFT_9616 [ATG12] + MICPUCDRAFT_54469 [ATG5] -> MICPUCDRAFT_20932 [ATG3]
MICPUCDRAFT_20932 [ATG3] -> MICPUCDRAFT_37608 [GABARAP]
MICPUCDRAFT_45687 [ATG7] -> MICPUCDRAFT_9616 [ATG12]; MICPUCDRAFT_37608 [GABARAP]

Genes:
MICPUCDRAFT_17707: uncharacterized protein [K07204]
TOR (MICPUCDRAFT_21889): target of rapamycin kinase [K07203; EC 2.7.11.1]
MICPUCDRAFT_70142: uncharacterized protein [K08266]
MICPUCDRAFT_17653: uncharacterized protein [K08269; EC 2.7.11.1]
MICPUCDRAFT_56956: uncharacterized protein [K19730]
MICPUCDRAFT_52359: uncharacterized protein [K08330]
MICPUCDRAFT_50098: uncharacterized protein [K17606]
MICPUCDRAFT_37960: uncharacterized protein [K04382; EC 3.1.3.16]
MICPUCDRAFT_59555: uncharacterized protein [K04382; EC 3.1.3.16]
MICPUCDRAFT_709: uncharacterized protein [K17907]
MICPUCDRAFT_60091: uncharacterized protein [K17906]
MICPUCDRAFT_60339: uncharacterized protein [K08334]
MICPUCDRAFT_42284: phosphatidylinositol 4-kinase [K00914; EC 2.7.1.137]
MICPUCDRAFT_50868: uncharacterized protein [K08333; EC 2.7.11.1]
MICPUCDRAFT_9616: uncharacterized protein [K08336]
MICPUCDRAFT_54469: uncharacterized protein [K08339]
MICPUCDRAFT_19797: uncharacterized protein [K17890]
MICPUCDRAFT_45687: uncharacterized protein [K08337]
MICPUCDRAFT_20932: uncharacterized protein [K08343]
MICPUCDRAFT_37608: uncharacterized protein [K08341]

This pathway is Autophagy - other - Micromonas pusilla.
KEGG pathway mpp04136
Class: Cellular Processes > Transport and catabolism
